Organism: Dictyostelium discoideum

Inferred computationally, by protein orthology, from the curated human pathway; names of forms and residue numbers follow that pathway's proteins.

Steps, following the curated links (steps without a link are placed after those that make their inputs):

Reaction 1: HEXA cleaves the terminal GalNAc from DS
Reaction: ChEBI:63516 chain + H2O -> GalNAc + IdoA-GalNAc(4S)-GlcA-Gal-Gal-Xyl
Compartment: lysosomal lumen
Catalyst: bHEXA, beta-N-acetylhexosaminidase activity (EC 3.2.1.52)
Where:
  ChEBI:63516 chain = beta-D-GalNAc-(1->4)-beta-D-IdoA-(1->3)-beta-D-GalNAc4S-(1->4)-beta-D-GlcA-(1->3)-beta-D-Gal-(1->3)-beta-D-Gal-(1->4)-beta-D-Xyl(3-)
  GalNAc = N-acetyl-D-galactosamine
  IdoA-GalNAc(4S)-GlcA-Gal-Gal-Xyl = beta-D-IdopA-(1->3)-beta-D-GalpNAc4S-(1->4)-beta-D-GlcpA-(1->3)-beta-D-Galp-(1->3)-beta-D-Galp-(1->4)-beta-D-Xylp
  bHEXA = complex of HEXA dimer, HEXB dimer
  HEXA dimer = complex of 2 Mature HEXA
  Mature HEXA = complex of Homologues of HEXA(23-73), Homologues of HEXA(88-528)
  Homologues of HEXA(23-73) = any of hexa1(23-73) {L-cystine (cross-link) at 58}, hexb1(23-73) {L-cystine (cross-link) at 58}, hexb2(23-73) {L-cystine (cross-link) at 58}, nagE(23-73) {L-cystine (cross-link) at 58}, hexa2(23-73) {L-cystine (cross-link) at 58}
  Homologues of HEXA(88-528) = any of hexa1(88-528) {L-cystine (cross-link) at 104}, hexb1(88-528) {L-cystine (cross-link) at 104}, hexb2(88-528) {L-cystine (cross-link) at 104}, nagE(88-528) {L-cystine (cross-link) at 104}, hexa2(88-528) {L-cystine (cross-link) at 104}
  HEXB dimer = complex of 2 Mature HEXB
  Mature HEXB = complex of hexb1(316-556) {L-cystine (cross-link) at 360}, hexb1(122-311) {L-cystine (cross-link) at 137, L-cystine (cross-link) at 309}, hexb1(50-107) {L-cystine (cross-link) at 93}
Evidence (PubMed): 2971395
Leads to: step 3

Reaction 2: HEXB cleaves the terminal GalNAc from DS
Reaction: ChEBI:63516 chain + H2O -> GalNAc + IdoA-GalNAc(4S)-GlcA-Gal-Gal-Xyl
Compartment: lysosomal lumen
Catalyst: bHEXB, beta-N-acetylhexosaminidase activity (EC 3.2.1.52)
Where:
  bHEXB = complex of 2 HEXB dimer
Evidence (PubMed): 2971395
Leads to: step 3

Reaction 3: IDUA hydrolyses the unsulfated alpha-L-iduronosidic link in DS
Reaction: IdoA-GalNAc(4S)-GlcA-Gal-Gal-Xyl + H2O -> CHEBI:63868 chain + L-Iduronic acid
Compartment: lysosomal lumen
Catalyst: IDUA (DDB_G0288289), L-iduronidase activity (EC 3.2.1.76)
Where:
  CHEBI:63868 chain = beta-D-GalpNAc4S-(1->4)-beta-D-GlcpA-(1->3)-beta-D-Galp-(1->3)-beta-D-Galp-(1->4)-beta-D-Xylp
  L-Iduronic acid = aldehydo-L-iduronate
Evidence (PubMed): 8213840, 1946389

Reaction 4: GLB1 hydrolyses linker chain(2)
Reaction: linker chain(2) + 2 H2O -> 2 alpha-D-galactose + D-xylose
Compartment: lysosomal lumen
Catalyst: BGAL, beta-galactosidase activity (EC 3.2.1.23)
Where:
  linker chain(2) = (2S,3R,4S,5R,6R)-2-((2R,3S,4S,5R,6S)-3,5-Dihydroxy-2-(hydroxymethyl)-6-((3R,4R,5R,6R)-4,5,6-trihydroxyoxan-3-yl)oxyoxan-4-yl)oxy-6-(hydroxymethyl)oxane-3,4,5-triol
  D-xylose = aldehydo-D-xylose
  BGAL = any of GLB1 dimer, glb1
  GLB1 dimer = complex of 2 GLB1
Evidence (PubMed): 1907800, 5822067, 1928092

Members (7): DDB_G0288289, glb1, hexa1, hexa2, hexb1, hexb2, nagE

Pathway: CS/DS degradation
Reactome R-DDI-2024101; GO: proteoglycan catabolic process (GO:0030167)

Part of: Chondroitin sulfate/dermatan sulfate metabolism

Evidence (PubMed): 15647514